# Cytoskeleton organisation > microtubular network > microtubule Tubulin heterodimer formation > gamma-Tubulin Ring Complex (gamma-TuRC) > component GCP2

Organism: Zea mays
Source: MapMan bin assignment (MapMan store resource 537)

Genes assigned to this bin (1):
- LOC100274060 (uncharacterized LOC100274060)

Identifier: 20.1.2.1.2
Parent bin: Cytoskeleton organisation > microtubular network > microtubule Tubulin heterodimer formation > gamma-Tubulin Ring Complex (gamma-TuRC)
